Clusters of the STRING functional association network
Organism: Chlamydomonas reinhardtii

Mixed, incl. Spindle microtubule, and Kinesin motor domain, conserved site: CHLRE_17g735550v5, CHLRE_17g741350v5, CHLRE_16g658600v5, CHLRE_16g684450v5, CHLRE_16g672500v5, CHLRE_16g674065v5, CHLRE_16g674403v5, CHLRE_16g686734v5, CHLRE_13g566750v5, CHLRE_13g568450v5, CHLRE_12g512750v5, CHLRE_11g479550v5, FAP148, CHLRE_10g463550v5, CHLRE_10g463500v5, CHLRE_10g465650v5, CHLRE_09g403650v5, CHLRE_08g364400v5, CHLRE_08g383702v5, CHLRE_07g319340v5, CHLRE_07g325350v5, CHLRE_07g341700v5, CHLRE_06g278230v5, CHLRE_06g278265v5, CHLRE_06g281200v5, CHLRE_06g305251v5, CHLRE_04g212401v5, CHLRE_04g223750v5, CHLRE_04g228208v5, CHLRE_04g228850v5, CHLRE_04g228300v5, CHLRE_03g202000v5, CHLRE_02g087200v5, CHLRE_02g098300v5, CHLRE_02g112500v5, CHLRE_02g116100v5, CHLRE_02g119150v5, CHLRE_02g141800v5, CHLRE_01g008450v5, CHLRE_01g044850v5, A8HQR3_CHLRE, CYC, A8JIF2_CHLRE, NUO21, iar1
Mixed, incl. Superoxide dismutase activity, and Sulfide oxidation to sulfate: CHLRE_17g703176v5, CHLRE_16g650050v5, CHLRE_13g568750v5, PUS2, MSD4, MER, CHLRE_10g447100v5, CHLRE_09g402997v5, CHLRE_09g405150v5, CHLRE_09g402960v5, CHLRE_08g361500v5, CHLRE_08g375250v5, CHLRE_06g252150v5, CHLRE_05g237600v5, CHLRE_05g237526v5, CHLRE_03g199750v5, CHLRE_02g073450v5, NIP1, CHLRE_01g008000v5, FSD1, A8IT66_CHLRE, A8J8T6_CHLRE
Mixed, incl. Superoxide dismutase activity, and Endoribonuclease YbeY: CHLRE_17g703176v5, CHLRE_16g650050v5, CHLRE_13g568750v5, MSD4, MER, CHLRE_09g402997v5, CHLRE_09g402960v5, CHLRE_06g252150v5, CHLRE_03g199750v5, CHLRE_02g073450v5, NIP1, CHLRE_01g008000v5, FSD1, A8J8T6_CHLRE
Mixed, incl. Endoribonuclease YbeY, and Sulfide oxidation to sulfate: CHLRE_17g703176v5, CHLRE_16g650050v5, MSD4, CHLRE_09g402997v5, CHLRE_09g402960v5, CHLRE_06g252150v5, CHLRE_03g199750v5, CHLRE_02g073450v5, A8J8T6_CHLRE
Mixed, incl. Spindle microtubule, and Kinesin motor domain, conserved site: CHLRE_17g735550v5, CHLRE_17g741350v5, CHLRE_16g658600v5, CHLRE_16g672500v5, CHLRE_16g674065v5, CHLRE_13g568450v5, CHLRE_12g512750v5, CHLRE_11g479550v5, FAP148, CHLRE_10g463550v5, CHLRE_10g463500v5, CHLRE_10g465650v5, CHLRE_09g403650v5, CHLRE_08g383702v5, CHLRE_07g319340v5, CHLRE_07g325350v5, CHLRE_07g341700v5, CHLRE_06g278230v5, CHLRE_06g278265v5, CHLRE_06g281200v5, CHLRE_06g305251v5, CHLRE_04g212401v5, CHLRE_04g223750v5, CHLRE_04g228208v5, CHLRE_04g228850v5, CHLRE_04g228300v5, CHLRE_03g202000v5, CHLRE_02g087200v5, CHLRE_02g098300v5, CHLRE_02g112500v5, CHLRE_02g116100v5, CHLRE_02g119150v5, CHLRE_02g141800v5, CHLRE_01g008450v5, CHLRE_01g044850v5, A8HQR3_CHLRE, CYC, A8JIF2_CHLRE, iar1
Mixed, incl. Mitochondrial glycoprotein, and tRNA pseudouridine synthase: PUS2, CHLRE_10g447100v5, CHLRE_09g405150v5, CHLRE_08g361500v5, CHLRE_08g375250v5, CHLRE_05g237600v5, CHLRE_05g237526v5, A8IT66_CHLRE
Mixed, incl. Chromosome passenger complex, and Pyroptosis: CHLRE_12g512750v5, FAP148, CHLRE_10g463550v5, CHLRE_10g465650v5, CHLRE_09g403650v5, CHLRE_08g383702v5, CHLRE_07g319340v5, CHLRE_06g278230v5, CHLRE_06g305251v5, CHLRE_04g212401v5, CHLRE_04g228208v5, CHLRE_04g228850v5, CHLRE_02g087200v5, CHLRE_02g112500v5, CHLRE_02g141800v5, CHLRE_01g044850v5, CYC
MoxR domain, and Von Willebrand factor, type A: CHLRE_48g761147v5, CHLRE_17g697334v5, CHLRE_15g644051v5, CHLRE_13g603225v5, CHLRE_03g207400v5
Mixed, incl. MHC class II antigen presentation, and Cyclosporin A binding: CHLRE_33g758847v5, CHLRE_17g697300v5, CHLRE_17g703950v5, CHLRE_17g736100v5, CHLRE_16g681657v5, CHLRE_16g685500v5, CHLRE_16g675350v5, CHLRE_14g618621v5, CHLRE_14g619166v5, CHLRE_14g631100v5, CHLRE_12g483550v5, CHLRE_12g486551v5, CHLRE_12g500350v5, CHLRE_12g498850v5, CHLRE_12g544200v5, CHLRE_12g544113v5, CHLRE_12g544114v5, CYN20-5, CHLRE_10g456950v5, CHLRE_10g460650v5, CHLRE_10g460600v5, CHLRE_09g394800v5, CEP1, CHLRE_09g414800v5, CHLRE_08g376720v5, CHLRE_08g381050v5, CHLRE_07g313164v5, CHLRE_07g320200v5, CEP4, CHLRE_07g346698v5, CHLRE_07g347800v5, CHLRE_06g256350v5, CHLRE_06g278191v5, CHLRE_06g307300v5, RBL10, ASP1, CHLRE_03g146447v5, CHLRE_03g160953v5, CHLRE_03g196250v5, CHLRE_02g077401v5, CHLRE_02g095087v5, CPY3, PCP1, CHLRE_01g010832v5, CHLRE_01g011300v5, CHLRE_01g013050v5, CHLRE_01g026500v5, CHLRE_01g037000v5, CHLRE_01g037400v5, ASP2, MITC18, CEP2, A8IL05_CHLRE, A8IS20_CHLRE, A8J1Y2_CHLRE, A8J2J6_CHLRE, A8J2W9_CHLRE, A8J8E3_CHLRE
Mixed, incl. Peptidase C1A, papain C-terminal, and Serine-type carboxypeptidase activity: CHLRE_33g758847v5, CHLRE_17g697300v5, CHLRE_17g703950v5, CHLRE_17g736100v5, CHLRE_16g681657v5, CHLRE_16g685500v5, CHLRE_14g618621v5, CHLRE_14g619166v5, CHLRE_14g631100v5, CHLRE_12g483550v5, CHLRE_12g486551v5, CHLRE_12g498850v5, CHLRE_12g544200v5, CHLRE_12g544113v5, CHLRE_12g544114v5, CYN20-5, CHLRE_10g456950v5, CHLRE_10g460650v5, CHLRE_10g460600v5, CHLRE_09g394800v5, CEP1, CHLRE_09g414800v5, CHLRE_08g376720v5, CHLRE_08g381050v5, CHLRE_07g313164v5, CHLRE_07g320200v5, CEP4, CHLRE_06g256350v5, CHLRE_06g307300v5, ASP1, CHLRE_03g146447v5, CHLRE_03g196250v5, CHLRE_02g077401v5, CHLRE_02g095087v5, CPY3, CHLRE_01g010832v5, CHLRE_01g011300v5, CHLRE_01g013050v5, CHLRE_01g026500v5, CHLRE_01g037000v5, CHLRE_01g037400v5, ASP2, MITC18, CEP2, A8IL05_CHLRE, A8IS20_CHLRE, A8J1Y2_CHLRE, A8J2J6_CHLRE, A8J2W9_CHLRE, A8J8E3_CHLRE
Mixed, incl. Peptidase C1A, papain C-terminal, and Cyclosporin A binding: CHLRE_33g758847v5, CHLRE_17g697300v5, CHLRE_17g703950v5, CHLRE_17g736100v5, CHLRE_16g681657v5, CHLRE_16g685500v5, CHLRE_14g618621v5, CHLRE_14g619166v5, CHLRE_14g631100v5, CHLRE_12g483550v5, CHLRE_12g486551v5, CHLRE_12g498850v5, CHLRE_12g544200v5, CHLRE_12g544113v5, CHLRE_12g544114v5, CYN20-5, CHLRE_10g456950v5, CHLRE_10g460650v5, CHLRE_10g460600v5, CHLRE_09g394800v5, CEP1, CHLRE_08g376720v5, CHLRE_08g381050v5, CHLRE_07g320200v5, CEP4, CHLRE_06g256350v5, CHLRE_06g307300v5, ASP1, CHLRE_03g146447v5, CHLRE_03g196250v5, CHLRE_02g095087v5, CHLRE_01g010832v5, CHLRE_01g013050v5, CHLRE_01g026500v5, CHLRE_01g037400v5, ASP2, MITC18, CEP2, A8IL05_CHLRE, A8IS20_CHLRE, A8J2J6_CHLRE, A8J2W9_CHLRE, A8J8E3_CHLRE
Mixed, incl. Papain family cysteine protease, and Kelch motif: CHLRE_33g758847v5, CHLRE_17g697300v5, CHLRE_17g703950v5, CHLRE_17g736100v5, CHLRE_16g681657v5, CHLRE_16g685500v5, CHLRE_14g619166v5, CHLRE_14g631100v5, CHLRE_12g483550v5, CHLRE_12g498850v5, CYN20-5, CHLRE_10g456950v5, CHLRE_10g460650v5, CHLRE_10g460600v5, CHLRE_09g394800v5, CEP1, CHLRE_08g376720v5, CHLRE_08g381050v5, CHLRE_07g320200v5, CHLRE_06g256350v5, CHLRE_06g307300v5, ASP1, CHLRE_03g146447v5, CHLRE_03g196250v5, CHLRE_02g095087v5, CHLRE_01g013050v5, CHLRE_01g026500v5, CHLRE_01g037400v5, ASP2, MITC18, CEP2, A8IL05_CHLRE, A8J2W9_CHLRE, A8J8E3_CHLRE
Mostly uncharacterized, incl. Pyroptosis, and Protein K63-linked ubiquitination: CHLRE_12g512750v5, FAP148, CHLRE_10g463550v5, CHLRE_10g465650v5, CHLRE_08g383702v5, CHLRE_06g305251v5, CHLRE_04g212401v5, CHLRE_04g228850v5, CHLRE_02g141800v5, CHLRE_01g044850v5, CYC
Mixed, incl. Cysteine peptidase, asparagine active site, and Kelch motif: CHLRE_17g703950v5, CHLRE_16g681657v5, CHLRE_16g685500v5, CHLRE_14g619166v5, CYN20-5, CHLRE_10g460650v5, CHLRE_10g460600v5, CHLRE_09g394800v5, CEP1, CHLRE_08g381050v5, CHLRE_07g320200v5, CHLRE_06g256350v5, CHLRE_06g307300v5, CHLRE_03g146447v5, CHLRE_02g095087v5, CHLRE_01g013050v5, CHLRE_01g037400v5, MITC18, CEP2, A8IL05_CHLRE, A8J2W9_CHLRE
Mixed, incl. Cysteine peptidase, asparagine active site, and Kelch motif: CHLRE_17g703950v5, CHLRE_16g681657v5, CHLRE_16g685500v5, CHLRE_14g619166v5, CYN20-5, CHLRE_10g460650v5, CHLRE_10g460600v5, CHLRE_09g394800v5, CEP1, CHLRE_06g256350v5, CHLRE_06g307300v5, CHLRE_02g095087v5, CHLRE_01g037400v5, MITC18, CEP2, A8IL05_CHLRE
Mixed, incl. Granulin, and ADP/ATP carrier protein, eukaryotic type: CHLRE_17g703950v5, CHLRE_14g619166v5, CHLRE_09g394800v5, CEP1, CHLRE_06g256350v5, CHLRE_06g307300v5, CHLRE_02g095087v5, CHLRE_01g037400v5, MITC18, CEP2, A8IL05_CHLRE
Mixed, incl. Granulin, and Succinate transmembrane transporter activity: CHLRE_09g394800v5, CEP1, CHLRE_02g095087v5, MITC18, CEP2, A8IL05_CHLRE
Mixed, incl. Pyroptosis, and Protein K63-linked ubiquitination: CHLRE_12g512750v5, FAP148, CHLRE_08g383702v5, CHLRE_06g305251v5, CHLRE_04g212401v5, CYC
Peptidase family A1 domain, and Peptidase C1A: CHLRE_33g758847v5, CHLRE_17g697300v5, CHLRE_17g736100v5, CHLRE_12g483550v5, CHLRE_12g498850v5, CHLRE_08g376720v5, ASP1, CHLRE_03g196250v5, CHLRE_01g026500v5, ASP2, A8J8E3_CHLRE
Mixed, incl. Saposin-like, and Peptidase C13 family: CHLRE_17g697300v5, CHLRE_12g483550v5, ASP1, CHLRE_03g196250v5, CHLRE_01g026500v5, A8J8E3_CHLRE
Protein histidine kinase binding, and Aging: CHLRE_12g486551v5, CHLRE_12g544200v5, CHLRE_12g544113v5, CHLRE_12g544114v5, A8IS20_CHLRE, A8J2J6_CHLRE
Carboxypeptidase: CHLRE_09g414800v5, CHLRE_07g313164v5, CPY3, CHLRE_01g011300v5, CHLRE_01g037000v5, A8J1Y2_CHLRE
Pregnenolone biosynthesis, and E3 ubiquitin-protein ligase RING1/RING2: CHLRE_24g755497v5, CHLRE_13g605800v5, CHLRE_11g467624v5, CHLRE_02g104400v5, A8IE17_CHLRE, ANT1
Phospholipase B, and Peptidase C1A: CHLRE_16g659750v5, CHLRE_10g464900v5, CHLRE_03g182750v5, CHLRE_02g112150v5, CHLRE_01g037600v5
Mixed, incl. Septin-type guanine nucleotide-binding (G) domain, and YchF, N-terminal: CHLRE_13g562150v5, CPLD35, FAP151, CHLRE_07g326350v5, CHLRE_06g250850v5, CHLRE_06g274400v5, LCI23, LCI33, PRMT1, A8I882_CHLRE, CGL78, A8IQG4_CHLRE, A8IVP7_CHLRE, SEP1, A8J3W1_CHLRE, A8J6Y3_CHLRE, A8JAG1_CHLRE, A8JEA7_CHLRE, CEP5
Mixed, incl. YchF, N-terminal, and Squalene monooxygenase activity: CHLRE_13g562150v5, CPLD35, CHLRE_07g326350v5, CHLRE_06g250850v5, CHLRE_06g274400v5, PRMT1, A8I882_CHLRE, CGL78, A8IVP7_CHLRE, A8J6Y3_CHLRE, A8JAG1_CHLRE, CEP5
Mixed, incl. Squalene monooxygenase activity, and trans-2-enoyl-CoA reductase (NADPH) activity: CPLD35, CGL78, A8IVP7_CHLRE, A8J6Y3_CHLRE, A8JAG1_CHLRE, CEP5
Mixed, incl. Septin-type guanine nucleotide-binding (G) domain, and Stem-specific protein TSJT1-like: FAP151, LCI23, LCI33, A8IQG4_CHLRE, SEP1, A8J3W1_CHLRE, A8JEA7_CHLRE
Mixed, incl. Serotonin and melatonin biosynthesis, and GTPase HflX: CHLRE_17g729750v5, CHLRE_16g665650v5, CHLRE_12g514800v5, CHLRE_09g398200v5, CHLRE_08g365800v5, CHLRE_08g377050v5, CHLRE_07g327687v5, CHLRE_07g329650v5, CHLRE_07g343850v5, CHLRE_07g353230v5, CHLRE_05g243451v5, CHLRE_05g240400v5, CHLRE_04g217925v5, CHLRE_04g217938v5, CHLRE_03g148800v5, CHLRE_03g191950v5
Serotonin and melatonin biosynthesis, and GTPase HflX: CHLRE_17g729750v5, CHLRE_16g665650v5, CHLRE_12g514800v5, CHLRE_08g377050v5, CHLRE_07g327687v5, CHLRE_07g353230v5, CHLRE_05g243451v5, CHLRE_05g240400v5, CHLRE_03g148800v5, CHLRE_03g191950v5
Serotonin and melatonin biosynthesis: CHLRE_17g729750v5, CHLRE_08g377050v5, CHLRE_05g243451v5, CHLRE_05g240400v5, CHLRE_03g148800v5
Mixed, incl. O-methyltransferase domain, and Kelch motif: CHLRE_09g398200v5, CHLRE_08g365800v5, CHLRE_07g329650v5, CHLRE_07g343850v5, CHLRE_04g217925v5, CHLRE_04g217938v5
Pentose phosphate pathway, and Glucose metabolic process: CHLRE_17g725550v5, FSA1, CHLRE_16g677450v5, GAPN1, MOT9, CHLRE_10g424500v5, CHLRE_08g370650v5, CHLRE_08g378150v5, RPPK1, CP12, CHLRE_08g385750v5, CHLRE_07g338451v5, FBA3, SEBP1, FBA4, RPE2, MPI1, TAL1, CHLRE_01g034400v5, GAP3, PGM1a|PGM1b, PFK1, A8I252_CHLRE, RPI2, FBA2, TRK1, PGI1, FBP1, RPE1, SEBP2, RPI1, A8ITZ0_CHLRE, TAL2, PFK2, PRK1, GND1a|GND1b, PGK1, FBA1, GAP2, HXK1, GAP1a|GAP1b, dxs, TIM
Glucose metabolic process, and Insulin effects increased synthesis of Xylulose-5-Phosphate: FSA1, CHLRE_16g677450v5, GAPN1, MOT9, CHLRE_07g338451v5, FBA3, SEBP1, FBA4, MPI1, TAL1, PGM1a|PGM1b, PFK1, FBA2, PGI1, FBP1, SEBP2, A8ITZ0_CHLRE, TAL2, PFK2, PGK1, FBA1, GAP2, HXK1, GAP1a|GAP1b, dxs, TIM
Fructose and mannose metabolism, and Glucose metabolic process: FSA1, GAPN1, FBA3, SEBP1, FBA4, MPI1, PGM1a|PGM1b, PFK1, FBA2, PGI1, FBP1, SEBP2, TAL2, PFK2, PGK1, FBA1, GAP2, HXK1, GAP1a|GAP1b, TIM
Fructose and mannose metabolism, and Sedoheptulose-1,7-bisphosphatase: FBA3, SEBP1, FBA4, MPI1, PFK1, FBA2, PGI1, FBP1, SEBP2, TAL2, PFK2, FBA1, HXK1
Fructose and mannose metabolism: FBA4, PFK1, FBA2, FBP1, TAL2, PFK2
Glyceraldehyde 3-phosphate dehydrogenase, active site, and Phosphoglycerate kinase: FSA1, PGK1, GAP2, GAP1a|GAP1b, TIM
Pentose-phosphate shunt, and Ribokinase: CHLRE_17g725550v5, CHLRE_10g424500v5, CHLRE_08g370650v5, CHLRE_08g378150v5, RPPK1, CHLRE_08g385750v5, RPE2, CHLRE_01g034400v5, A8I252_CHLRE, RPI2, TRK1, RPE1, RPI1, GND1a|GND1b
Pentose-phosphate shunt, non-oxidative branch: RPE2, RPI2, TRK1, RPE1, RPI1
